EMBL GEMs Flavobacterium fluvii DSM 19978: Oxidative Phosphorylation
Organism: Flavobacterium fluvii DSM 19978
12 reactions and 13 genes.
The model file names no subsystems; reactions are grouped by the subsystem or pathway that their identifiers have in BiGG, VMH, KEGG or MetaCyc, so a group may be only a fragment of its pathway.

reaction | equation | compartment | EC | gene rule | PMID
Glucose dehydrogenase (ubiquinone-8 as acceptor) (periplasm) | Ubiquinone-8 [cytosol] + D-Glucose [periplasm] + H2O [periplasm] -> Ubiquinol-8 [cytosol] + D-Gluconate [periplasm] + H+ [periplasm] | several | - | WP_073367838.1 | -
L-Lactate dehydrogenase (ubiquinone) | L-Lactate + Ubiquinone-8 -> Pyruvate + Ubiquinol-8 | cytosol | 1.1.2.3 | WP_073369048.1 and WP_073369052.1 and WP_073369054.1 | -
L-Lactate dehydrogenase (menaquinone) | L-Lactate + Menaquinone 8 -> Menaquinol 8 + Pyruvate | cytosol | 1.1.2.3 | WP_073369048.1 and WP_073369052.1 and WP_073369054.1 | -
NADH dehydrogenase (menaquinone-8 & 0 protons) | H+ + Menaquinone 8 + Nicotinamide adenine dinucleotide - reduced -> Menaquinol 8 + Nicotinamide adenine dinucleotide | cytosol | - | WP_073371374.1 | -
NADH dehydrogenase (ubiquinone-8 ) | H+ + Nicotinamide adenine dinucleotide - reduced + Ubiquinone-8 -> Nicotinamide adenine dinucleotide + Ubiquinol-8 | cytosol | - | WP_073368784.1 or WP_073371374.1 | -
NADPH Quinone Reductase (Ubiquinone-8) | H+ + Nicotinamide adenine dinucleotide phosphate - reduced + Ubiquinone-8 -> Nicotinamide adenine dinucleotide phosphate + Ubiquinol-8 | cytosol | - | WP_073370002.1 | -
NADPH Quinone Reductase (Menaquinone-8) | H+ + Menaquinone 8 + Nicotinamide adenine dinucleotide phosphate - reduced -> Menaquinol 8 + Nicotinamide adenine dinucleotide phosphate | cytosol | - | WP_073370002.1 | -
QRr | H+ + Nicotinamide adenine dinucleotide phosphate - reduced + Ubiquinone -> Nicotinamide adenine dinucleotide phosphate + Ubiquinol | cytosol | - | WP_073368838.1 | -
Thioredoxin reductase (NADPH) | H+ + Nicotinamide adenine dinucleotide phosphate - reduced + Oxidized thioredoxin -> Nicotinamide adenine dinucleotide phosphate + Reduced thioredoxin | cytosol | 1.8.1.9 | WP_073367045.1 or WP_073367155.1 or WP_073368036.1 or WP_073369948.1 or (WP_042563349.1 and WP_073369948.1) or (WP_073367155.1 and WP_073369948.1) | -
NADH dehydrogenase (demethylmenaquinone-8 & 0 protons) | 2-Demethylmenaquinone 8 + H+ + Nicotinamide adenine dinucleotide - reduced -> 2-Demethylmenaquinol 8 + Nicotinamide adenine dinucleotide | cytosol | - | WP_073371374.1 | -
Trimethylamine N-oxide reductase (demethylmenaquinol 8) | 2-Demethylmenaquinol 8 [cytosol] + H+ [extracellular space] + Trimethylamine N-oxide [extracellular space] -> 2-Demethylmenaquinone 8 [cytosol] + H2O [extracellular space] + Trimethylamine [extracellular space] | several | - | - | -
NADPH Quinone Reductase (2-Demethylmenaquinone-8) | 2-Demethylmenaquinone 8 + H+ + Nicotinamide adenine dinucleotide phosphate - reduced -> 2-Demethylmenaquinol 8 + Nicotinamide adenine dinucleotide phosphate | cytosol | - | WP_073370002.1 | -